Organism: Phyllostachys edulis
Source: MapMan bin assignment (PLAZA 5.0)

Component SRP19 (11):
PH02Gene06975, PH02Gene08057, PH02Gene08451, PH02Gene15860, PH02Gene18735, PH02Gene26989, PH02Gene29334, PH02Gene30159, PH02Gene39320, PH02Gene40363, PH02Gene44456

Component SRP72 (3):
PH02Gene12077, PH02Gene10731, PH02Gene07919

Component SRP9 (2):
PH02Gene07300, PH02Gene05279

Component SRP14 (2):
PH02Gene01838 PH02Gene48674

Component SRP54 (3):
PH02Gene00713, PH02Gene12822, PH02Gene43601

Component SRP68 (1):
PH02Gene28599

MapMan bin: Protein translocation > endoplasmic reticulum > co-translational insertion system > SRP (signal recognition particle) complex
Identifier: 23.3.1.1
Parent bin: Protein translocation > endoplasmic reticulum > co-translational insertion system
Child terms with annotated genes: Protein translocation > endoplasmic reticulum > co-translational insertion system > SRP (signal recognition particle) complex > component SRP19 (11); Protein translocation > endoplasmic reticulum > co-translational insertion system > SRP (signal recognition particle) complex > component SRP72 (3); Protein translocation > endoplasmic reticulum > co-translational insertion system > SRP (signal recognition particle) complex > component SRP9 (2); Protein translocation > endoplasmic reticulum > co-translational insertion system > SRP (signal recognition particle) complex > component SRP14 (2); Protein translocation > endoplasmic reticulum > co-translational insertion system > SRP (signal recognition particle) complex > component SRP54 (3); Protein translocation > endoplasmic reticulum > co-translational insertion system > SRP (signal recognition particle) complex > component SRP68 (1)
